Organism: Pomacea canaliculata. Proteins placed by automatic annotation (unreviewed entries).

Sub-pathway: N-formimidoyl-L-glutamate from L-histidine
Step 2 of 3: urocanate hydratase (EC 4.2.1.49). Genes: C0Q70_14680 (A0A2T7NSR0)
  4-imidazolone-5-propanoate = trans-urocanate + H2O [RHEA:13101]
Step 3 of 3: imidazolonepropionase (EC 3.5.2.7). Genes: C0Q70_15170 (A0A2T7NU54)
  4-imidazolone-5-propanoate + H2O = N-formimidoyl-L-glutamate [RHEA:23660]

Not placed at a step:
Other members. Genes: C0Q70_09972 (A0A2T7PBB4)

Pathway: L-histidine degradation into L-glutamate (amino-acid degradation) in Pomacea canaliculata.
